Pathway: Teichoic acid biosynthesis - Sphingobacterium sp. DR205
KEGG pathway spdr00552
Organism: Sphingobacterium sp. DR205 (Prokaryotes > Bacteria > Bacteroidota > Sphingobacterium)
Projected from a reference pathway through KEGG orthologs, so not all of it need apply to this organism.
Class: Metabolism > Glycan biosynthesis and metabolism

Reactions
  di-trans,poly-cis-Undecaprenyl diphosphate => di-trans,poly-cis-Undecaprenyl phosphate. di-trans,poly-cis-Undecaprenyl diphosphate + H2O <=> di-trans,poly-cis-Undecaprenyl phosphate + Orthophosphate (R05627, EC 3.6.1.27). Catalysed by undecaprenyl-diphosphatase: G6053_09995.

Other genes on the map
  G6053_05250: hypothetical protein [K01005; EC 2.7.8.-]
